Organism: Bifidobacterium pullorum subsp. gallinarum. Proteins placed by automatic annotation (unreviewed entries).

Sub-pathway: D-ribose 5-phosphate from beta-D-ribopyranose
Step 2 of 2: ribokinase (EC 2.7.1.15). Genes: rbsK (BIGA_1719, A0A087AN66)
  D-ribose + ATP = D-ribose 5-phosphate + ADP + H(+) [RHEA:13697]

Pathway: D-ribose degradation (carbohydrate metabolism) in Bifidobacterium pullorum subsp. gallinarum.
